A KEGG organism pathway
Organism: Scheffersomyces stipitis (Eukaryotes > Fungi > Ascomycetes > Pichiomycetes)
Derived from the reference map by orthology, which does not show that the pathway is active here.

[Genes]
- PICST_53344: predicted protein [K13095]
- UTAF1 (PICST_38818): Splicing factor U2AF 23 kDa subunit (U2 auxiliary factor 23 kDa subunit) (U2 snRNP auxiliary factor small subunit) (U2AF23) [K12836]
- PICST_42021: predicted protein [K12837]
- PRP5 (PICST_87539): pre-mRNA processing RNA-helicase [K12811; EC 5.6.2.7]
- SUB2 (PICST_83587): Suppressor of the cold-sensitive snRNP biogenesis mutant brr1-1 [K12812; EC 5.6.2.7]
- PRP28 (PICST_75833): pre-mRNA splicing factor RNA helicase of DEAD box family [K12858; EC 5.6.2.7]
- BRR2 (PICST_51353): RNA helicase-related protein required for pre-mRNA splicing [K12854; EC 5.6.2.6]
- SNU114 (PICST_36041): ATP dependent RNA helicase and U5 mRNA splicing factor [K12853]
- PICST_29273: predicted protein [K28512]
- PICST_32124: predicted protein [K28450]
- PICST_21982: predicted protein [K28527]
- PICST_29180: predicted protein [K12816]
- PICST_54253: U5 small nuclear ribonucleo protein particle protein [K12817]
- PICST_41297: pre-mRNA splicing factor affecting 3 splice site choice [K12819]
- PRP43 (PICST_87921): RNA helicase involved in spliceosome disassembly [K12820; EC 5.6.2.6]
- PICST_32971: predicted protein [K11086]
- PICST_60825: predicted protein [K11096]
- PICST_13887: predicted protein [K11088]
- PICST_47366: predicted protein [K11097]
- PICST_46368: predicted protein [K11098]
- PICST_32340: predicted protein [K11093]
- PICST_32313: predicted protein [K11095]
- PRP40 (PICST_62786): pre-mRNA processing protein [K12821]
- DBP2 (PICST_82821): DEAD box RNA helicase [K12823; EC 5.6.2.7]
- PICST_52660: predicted protein [K11092]
- PICST_40739: predicted protein [K11094]
- PRP21 (PICST_34336): pre-mRNA splicing factor [K12825]
- PICST_39970: predicted protein [K12826]
- PICST_33476: predicted protein [K12827]
- PICST_83464: U2 snRNP component prp10 [K12828]
- PICST_28766: predicted protein [K12829]
- PICST_54680: predicted protein [K12830]
- PICST_84754: predicted protein [K12831]
- PICST_32295: predicted protein [K12834]
- LSM2 (PICST_50259): snRNA-associated protein, Sm class [K12621]
- PICST_63621: predicted protein [K12622]
- PICST_54497: predicted protein [K12623]
- PICST_23784: predicted protein [K12624]
- PICST_46810: predicted protein [K12626]
- PICST_29522: predicted protein [K12843]
- PICST_37533: predicted protein [K12662]
- PICST_55838: cyclophilin type peptidyl-prolyl cis-trans isomerase [K09567; EC 5.2.1.8]
- PRP31 (PICST_46989): splicing factor [K12844]
- PICST_53138: small nucleolar ribonucleoprotein SNU13 [K12845]
- PRP1 (PICST_39705): Pre-mRNA splicing factor prp1 [K12855]
- PICST_33319: predicted protein [K12856]
- PICST_37279: predicted protein [K12859]
- PICST_29640: predicted protein [K12846]
- USP39 (PICST_61453): ubiquitin specific protease [K12847]
- PICST_36313: predicted protein [K11984]
- SNU23 (PICST_58163): U4/U6.U5 snRNP associated protein [K12848]
- PICST_52656: conserved hypothetical protein [K12851]
- PICST_85107: predicted protein [K10599; EC 2.3.2.27]
- PICST_35246: Pre-mRNA splicing factor CEF1 [K12860]
- PICST_56432: predicted protein [K12862]
- PICST_29131: predicted protein [K12863]
- HSP70.4 (PICST_28757): heat shock protein 70 [K03283]
- HSP70.6 (PICST_28758): putative Heat shock 70 kDa protein [K03283]
- HSP70.3 (PICST_38489): Molecular chaperones HSP70/HSC70, HSP70 superfamily Heat-shock protein 70 (HSP72) [K03283]
- HSP70.2 (PICST_45857): heat shock protein 70 [K03283]
- HSP70.1 (PICST_79362): heat shock protein of the HSP70 family (SSB1) (HSP75) [K03283]
- SSA2.2 (PICST_80761): heat shock protein 70 [K03283]
- SSA2.1 (PICST_84662): heat shock protein 70, Hsp70 family (SSA2) [K03283]
- PICST_83552: component of the spliceosome [K06063]
- PICST_51927: predicted protein [K12867]
- PICST_33059: predicted protein [K12868]
- PICST_53682: cell cycle control protein [K12869]
- PICST_62219: predicted protein [K12870]
- PICST_46506: predicted protein [K12872]
- PICST_40262: predicted protein [K12873]
- PICST_29191: predicted protein [K13106]
- PICST_48043: predicted protein [K13107]
- FAL1 (PICST_52941): RNA helicase involved in maturation of 18S rRNA [K13025; EC 5.6.2.7]
- RLR1 (PICST_58253): THO2 plays a role in transcriptional elongation [K12879]
- PICST_49400: predicted protein [K12880]
- PICST_35114: predicted protein [K12881]
- PICST_81261: RNA annealing protein [K12881]
- GCR3 (PICST_65304): GCR3 protein [K12882]
- CBC2 (PICST_37507): small subunit of the nuclear mRNA cap-binding protein complex CBC [K12883]

The pathway described above: Spliceosome - Scheffersomyces stipitis
KEGG pathway pic03040
Class: Genetic Information Processing > Transcription
